Pathway: Inositol phosphate metabolism - Phanerochaete carnosa
KEGG pathway pco00562
Organism: Phanerochaete carnosa (Eukaryotes > Fungi > Basidiomycetes > Agaricomycetes)
Projected from a reference pathway through KEGG orthologs, so not all of it need apply to this organism.
Class: Metabolism > Carbohydrate metabolism

## Inositol phosphate metabolism, PI=> PIP2 => Ins(1,4,5)P3 => Ins(1,3,4,5)P4 (module M00130, partly present)
Step 1: 1-Phosphatidyl-D-myo-inositol => 1-Phosphatidyl-1D-myo-inositol 4-phosphate. ATP + 1-Phosphatidyl-D-myo-inositol <=> ADP + 1-Phosphatidyl-1D-myo-inositol 4-phosphate (R03361, EC 2.7.1.67). Catalysed by phosphatidylinositol 4-kinase A: PHACADRAFT_255820; phosphatidylinositol 4-kinase type 2: PHACADRAFT_174771; phosphatidylinositol 4-kinase B: PHACADRAFT_95175.
Step 2: 1-Phosphatidyl-1D-myo-inositol 4-phosphate => 1-Phosphatidyl-D-myo-inositol 4,5-bisphosphate. ATP + 1-Phosphatidyl-1D-myo-inositol 4-phosphate <=> ADP + 1-Phosphatidyl-D-myo-inositol 4,5-bisphosphate (R03469, EC 2.7.1.68). Catalysed by 1-phosphatidylinositol-4-phosphate 5-kinase: PHACADRAFT_251043.
Step 3: 1-Phosphatidyl-D-myo-inositol 4,5-bisphosphate => D-myo-Inositol 1,4,5-trisphosphate. 1-Phosphatidyl-D-myo-inositol 4,5-bisphosphate + H2O <=> D-myo-Inositol 1,4,5-trisphosphate + 1,2-Diacyl-sn-glycerol (R03435, EC 3.1.4.11). Catalysed by phosphatidylinositol phospholipase C, delta: PHACADRAFT_254611.
Step 4: D-myo-Inositol 1,4,5-trisphosphate => 1D-myo-Inositol 1,3,4,5-tetrakisphosphate. Reaction R03433. No gene is listed for this step.

## Inositol phosphate metabolism, Ins(1,3,4)P3 => phytate (module M00132, partly present)
Step 1: 1D-myo-Inositol 1,3,4-trisphosphate => 1D-myo-Inositol 1,3,4,6-tetrakisphosphate. Reaction R03429. No gene is listed for this step.
Step 2: 1D-myo-Inositol 1,3,4,6-tetrakisphosphate => 1D-myo-Inositol 1,3,4,5,6-pentakisphosphate. ATP + 1D-myo-Inositol 1,3,4,6-tetrakisphosphate <=> ADP + 1D-myo-Inositol 1,3,4,5,6-pentakisphosphate (R03478, EC 2.7.1.140). Catalysed by inositol-polyphosphate multikinase: PHACADRAFT_145233.
Step 3: 1D-myo-Inositol 1,3,4,5,6-pentakisphosphate => Phytic acid. Phytic acid + ADP <=> 1D-myo-Inositol 1,3,4,5,6-pentakisphosphate + ATP (R05202, EC 2.7.1.158). Catalysed by inositol-pentakisphosphate 2-kinase: PHACADRAFT_83082.

## Further reactions
* 1D-myo-Inositol 3-phosphate => myo-Inositol. 1D-myo-Inositol 3-phosphate + H2O <=> myo-Inositol + Orthophosphate (R01187, EC 3.1.3.25). Catalysed by myo-inositol-1(or 4)-monophosphatase: PHACADRAFT_82478.
* 1-Phosphatidyl-D-myo-inositol => Inositol 1-phosphate. 1-Phosphatidyl-D-myo-inositol + H2O <=> Inositol 1-phosphate + 1,2-Diacyl-sn-glycerol (R03332, EC 3.1.4.11, 4.6.1.13). Catalysed by 1-phosphatidylinositol phosphodiesterase: PHACADRAFT_256922; phosphatidylinositol phospholipase C, delta: PHACADRAFT_254611.
* Inositol 1-phosphate => myo-Inositol. Inositol 1-phosphate + H2O <=> myo-Inositol + Orthophosphate (R01185, EC 3.1.3.25). Catalysed by myo-inositol-1(or 4)-monophosphatase: PHACADRAFT_82478.
* 3-Oxopropanoate => Acetyl-CoA. 3-Oxopropanoate + CoA + NAD+ <=> Acetyl-CoA + CO2 + NADH + H+ (R00705, EC 1.2.1.18, 1.2.1.27). Catalysed by malonate-semialdehyde dehydrogenase (acetylating) / methylmalonate-semialdehyde dehydrogenase: PHACADRAFT_247546.
* 3-Oxopropanoate => Acetyl-CoA. 3-Oxopropanoate + CoA + NADP+ <=> Acetyl-CoA + CO2 + NADPH + H+ (R00706, EC 1.2.1.18). Catalysed by malonate-semialdehyde dehydrogenase (acetylating) / methylmalonate-semialdehyde dehydrogenase: PHACADRAFT_247546.
* Glycerone phosphate => D-Glyceraldehyde 3-phosphate. D-Glyceraldehyde 3-phosphate <=> Glycerone phosphate (R01015, EC 5.3.1.1). Catalysed by triosephosphate isomerase (TIM): PHACADRAFT_259404.
* myo-Inositol => D-Glucuronate. myo-Inositol + Oxygen <=> D-Glucuronate + H2O (R01184, EC 1.13.99.1). Catalysed by inositol oxygenase: PHACADRAFT_251534.
* myo-Inositol => 1-Phosphatidyl-D-myo-inositol. CDP-diacylglycerol + myo-Inositol <=> CMP + 1-Phosphatidyl-D-myo-inositol (R01802, EC 2.7.8.11). Catalysed by CDP-diacylglycerol--inositol 3-phosphatidyltransferase: PHACADRAFT_256257.
* 1-Phosphatidyl-D-myo-inositol => 1-Phosphatidyl-1D-myo-inositol 3-phosphate. ATP + 1-Phosphatidyl-D-myo-inositol <=> ADP + 1-Phosphatidyl-1D-myo-inositol 3-phosphate (R03362, EC 2.7.1.137). Catalysed by phosphatidylinositol 3-kinase: PHACADRAFT_192977.
* 1-Phosphatidyl-1D-myo-inositol 3-phosphate => 1-Phosphatidyl-D-myo-inositol. 1-Phosphatidyl-1D-myo-inositol 3-phosphate + H2O <=> 1-Phosphatidyl-D-myo-inositol + Orthophosphate (R03363, EC 3.1.3.67). Catalysed by phosphatidylinositol-3,4,5-trisphosphate 3-phosphatase and dual-specificity protein phosphatase PTEN: PHACADRAFT_93074.
* Phosphatidylinositol-3,4,5-trisphosphate => 1-Phosphatidyl-D-myo-inositol 4,5-bisphosphate. Phosphatidylinositol-3,4,5-trisphosphate + H2O <=> 1-Phosphatidyl-D-myo-inositol 4,5-bisphosphate + Orthophosphate (R04513, EC 3.1.3.67). Catalysed by phosphatidylinositol-3,4,5-trisphosphate 3-phosphatase and dual-specificity protein phosphatase PTEN: PHACADRAFT_93074.
* 1-Phosphatidyl-D-myo-inositol 4,5-bisphosphate => 1-Phosphatidyl-1D-myo-inositol 4-phosphate. 1-Phosphatidyl-D-myo-inositol 4,5-bisphosphate + H2O <=> 1-Phosphatidyl-1D-myo-inositol 4-phosphate + Orthophosphate (R04404, EC 3.1.3.36). Catalysed by inositol polyphosphate 5-phosphatase INPP5B/F: PHACADRAFT_208418; synaptojanin: PHACADRAFT_157566, PHACADRAFT_251700.
* 1-Phosphatidyl-1D-myo-inositol 3-phosphate => 1-Phosphatidyl-1D-myo-inositol 3,5-bisphosphate. ATP + 1-Phosphatidyl-1D-myo-inositol 3-phosphate <=> ADP + 1-Phosphatidyl-1D-myo-inositol 3,5-bisphosphate (R05802, EC 2.7.1.150). Catalysed by 1-phosphatidylinositol-3-phosphate 5-kinase: PHACADRAFT_190619.
* 1-Phosphatidyl-1D-myo-inositol 3,5-bisphosphate => 1-Phosphatidyl-1D-myo-inositol 5-phosphate. 1-Phosphatidyl-1D-myo-inositol 3,5-bisphosphate + H2O <=> 1-Phosphatidyl-1D-myo-inositol 5-phosphate + Orthophosphate (R10928, EC 3.1.3.95). Catalysed by myotubularin-related protein 6/7/8: PHACADRAFT_208612.
* Phosphatidylinositol-3,4,5-trisphosphate => 1-Phosphatidyl-1D-myo-inositol 3,4-bisphosphate. Phosphatidylinositol-3,4,5-trisphosphate + H2O <=> 1-Phosphatidyl-1D-myo-inositol 3,4-bisphosphate + Orthophosphate (R09827, EC 3.1.3.36). Catalysed by inositol polyphosphate 5-phosphatase INPP5B/F: PHACADRAFT_208418; synaptojanin: PHACADRAFT_157566, PHACADRAFT_251700.
* 1-Phosphatidyl-1D-myo-inositol 3,5-bisphosphate => 1-Phosphatidyl-1D-myo-inositol 3-phosphate. 1-Phosphatidyl-1D-myo-inositol 3,5-bisphosphate + H2O <=> 1-Phosphatidyl-1D-myo-inositol 3-phosphate + Orthophosphate (R12124, EC 3.1.3.-). Catalysed by phosphatidylinositol 3,5-bisphosphate 5-phosphatase: PHACADRAFT_246531, PHACADRAFT_209710.
* 1-Phosphatidyl-1D-myo-inositol 4-phosphate => 1-Phosphatidyl-D-myo-inositol. 1-Phosphatidyl-1D-myo-inositol 4-phosphate + H2O <=> 1-Phosphatidyl-D-myo-inositol + Orthophosphate (R11680, EC 3.1.3.-). Catalysed by phosphatidylinositol 4-phosphatase: PHACADRAFT_133631; phosphatidylinositol 4-phosphatase: PHACADRAFT_184007.
* myo-Inositol 4-phosphate => myo-Inositol. myo-Inositol 4-phosphate + H2O <=> myo-Inositol + Orthophosphate (R01186, EC 3.1.3.25). Catalysed by myo-inositol-1(or 4)-monophosphatase: PHACADRAFT_82478.
* D-myo-Inositol 1,4,5-trisphosphate => 1D-myo-Inositol 1,4,5,6-tetrakisphosphate. ATP + D-myo-Inositol 1,4,5-trisphosphate <=> ADP + 1D-myo-Inositol 1,4,5,6-tetrakisphosphate (R05800, EC 2.7.1.151). Catalysed by inositol-polyphosphate multikinase: PHACADRAFT_145233.
* 1D-myo-Inositol 1,4,5,6-tetrakisphosphate => 1D-myo-Inositol 1,3,4,5,6-pentakisphosphate. ATP + 1D-myo-Inositol 1,4,5,6-tetrakisphosphate <=> ADP + 1D-myo-Inositol 1,3,4,5,6-pentakisphosphate (R05801, EC 2.7.1.151). Catalysed by inositol-polyphosphate multikinase: PHACADRAFT_145233.
* D-Glucose 6-phosphate <=> 1D-myo-Inositol 3-phosphate (R07324, EC 5.5.1.4). Catalysed by myo-inositol-1-phosphate synthase: PHACADRAFT_260121.
